MapMan bin: Protein homeostasis > ubiquitin-proteasome system > ubiquitin-fold protein deconjugation > ubiquitin deconjugation > UCH deubiquitinase activities
Species: Pisum sativum
Database: MapMan bin assignment (PLAZA 5.0)
Identifier: 19.2.3.1.3
Parent bin: Protein homeostasis > ubiquitin-proteasome system > ubiquitin-fold protein deconjugation > ubiquitin deconjugation
Child terms with annotated genes: Protein homeostasis > ubiquitin-proteasome system > ubiquitin-fold protein deconjugation > ubiquitin deconjugation > UCH deubiquitinase activities > deubiquitinase (UCH1/2) (1); Protein homeostasis > ubiquitin-proteasome system > ubiquitin-fold protein deconjugation > ubiquitin deconjugation > UCH deubiquitinase activities > deubiquitinase (UCH3) (1)

Protein homeostasis > ubiquitin-proteasome system > ubiquitin-fold protein deconjugation > ubiquitin deconjugation > UCH deubiquitinase activities > deubiquitinase (UCH1/2) (1):
- Psat6g052200

Protein homeostasis > ubiquitin-proteasome system > ubiquitin-fold protein deconjugation > ubiquitin deconjugation > UCH deubiquitinase activities > deubiquitinase (UCH3) (1):
Psat4g074200
